AMP biosynthesis via de novo pathway in Hornefia butyriciproducens

Class: Purine metabolism. Proteins placed by automatic annotation (unreviewed entries).

Sub-pathway: AMP from IMP
Step 1 of 2: adenylosuccinate synthase (EC 6.3.4.4). Genes: purA (FYJ64_09555, A0A6L5Y784)
  IMP + L-aspartate + GTP = N(6)-(1,2-dicarboxyethyl)-AMP + GDP + phosphate + 2 H(+) [RHEA:15753]
Step 2 of 2: adenylosuccinate lyase (EC 4.3.2.2). Genes: FYJ64_09550 (A0A6L5Y7S4)
  N(6)-(1,2-dicarboxyethyl)-AMP = fumarate + AMP [RHEA:16853]
  (2S)-2-[5-amino-1-(5-phospho-beta-D-ribosyl)imidazole-4-carboxamido]succinate = 5-amino-1-(5-phospho-beta-D-ribosyl)imidazole-4-carboxamide + fumarate [RHEA:23920]
